Organism: Xylona heveae TC161. Proteins placed by automatic annotation (unreviewed entries).

Sub-pathway: sirohydrochlorin from precorrin-2
Step 1 of 1: precorrin-2 dehydrogenase (EC 1.3.1.76). Genes: L228DRAFT_260191 (A0A165HDN7)
  precorrin-2 + NAD(+) = sirohydrochlorin + NADH + 2 H(+) [RHEA:15613]

Pathway: siroheme biosynthesis (porphyrin-containing compound metabolism) in Xylona heveae TC161.
